Galactose metabolism in Rhynchosporium graminicola

Class: Carbohydrate metabolism. Proteins placed by automatic annotation (unreviewed entries).

Member: galactokinase (EC 2.7.1.6). Genes: RCO7_01470 (A0A1E1JZH2)
  alpha-D-galactose + ATP = alpha-D-galactose 1-phosphate + ADP + H(+) [RHEA:13553]
Member: UDP-glucose--hexose-1-phosphate uridylyltransferase (EC 2.7.7.12). Genes: RCO7_00045 (A0A1E1KIF5)
  alpha-D-galactose 1-phosphate + UDP-alpha-D-glucose = alpha-D-glucose 1-phosphate + UDP-alpha-D-galactose [RHEA:13989]
Member: UDP-glucose 4-epimerase (EC 5.1.3.2). Genes: RCO7_04533 (A0A1E1JST9)
  UDP-alpha-D-glucose = UDP-alpha-D-galactose [RHEA:22168]
